Organism: Anoxybacteroides amylolyticum. Proteins placed by automatic annotation (unreviewed entries).

Sub-pathway: sn-glycerol 3-phosphate from glycerol
Step 1 of 1: glycerol kinase (EC 2.7.1.30). Genes: glpK (GFC30_1650, A0A160F3V5)
  glycerol + ATP = sn-glycerol 3-phosphate + ADP + H(+) [RHEA:21644]

Sub-pathway: glycerone phosphate from sn-glycerol 3-phosphate (anaerobic route)
Step 1 of 1: glycerol-3-phosphate dehydrogenase (EC 1.1.5.3). Genes: GFC30_2345 (A0A167SZN6)
  a quinone + sn-glycerol 3-phosphate = dihydroxyacetone phosphate + a quinol [RHEA:18977]

Pathway: glycerol degradation via glycerol kinase pathway (polyol metabolism) in Anoxybacteroides amylolyticum.
